MapMan bin: Vesicle trafficking > ER export trafficking > vesicle tethering > TRAPP-I tethering complex > component TRAPPC6/TRS33
Species: Musa acuminata
Database: MapMan bin assignment (PLAZA 5.0)
Identifier: 22.1.3.1.6
Parent bin: Vesicle trafficking > ER export trafficking > vesicle tethering > TRAPP-I tethering complex

Genes assigned to this bin (1):
- Ma01_g00290
